Organism: Pseudomonas kuykendallii. Proteins placed by automatic annotation (unreviewed entries).

Other members. Genes: opgH (SAMN05216287_1292, A0A1H2VML6), opgG (SAMN05216287_1291, A0A1H2VMN0), SAMN05216287_1912 (A0A1H2XHV6)

Pathway: osmoregulated periplasmic glucan (OPG) biosynthesis (glycan metabolism) in Pseudomonas kuykendallii.
